One subsystem of EMBL GEMs Hyunsoonleella jejuensis DSM 21035, a genome-scale metabolic model of Hyunsoonleella jejuensis DSM 21035: 3 reactions and 1 gene.
The model file names no subsystems; reactions are grouped by the subsystem or pathway that their identifiers have in BiGG, VMH, KEGG or MetaCyc, so a group may be only a fragment of its pathway.

- Glyoxylate + H2O + NAD+ -> 2 H+ + NADH + Oxalate in the cytosol. Glyoxylate oxidase, no gene assigned.
- Glycine + H2O + O2 -> Glyoxylate + Hydrogen peroxide + Ammonium in the cytosol. Glycine oxidase (EC 1.4.3.19, 1.4.3.3), encoded by WP_092580894.1.
- Glyoxylate + L-Serine <-> Glycine + Hydroxypyruvate in the cytosol. Serine-glyoxilate aminotransferase (EC 2.6.1.45), no gene assigned.

Subsystem: Glyoxylate and dicarboxylate metabolism